protein > postranslational modification;major CHO metabolism > degradation > starch > laforin like phosphoglucan phosphatase (SEX4);major CHO metabolism
Chlamydomonas reinhardtii, MapMan bin assignment (MapMan 3, JGI v5.5)

Parent bin: protein > postranslational modification;major CHO metabolism > degradation > starch
Child terms with annotated genes: protein > postranslational modification;major CHO metabolism > degradation > starch > laforin like phosphoglucan phosphatase (SEX4);major CHO metabolism > degradation (1)

protein > postranslational modification;major CHO metabolism > degradation > starch > laforin like phosphoglucan phosphatase (SEX4);major CHO metabolism > degradation (1):
CHLRE_03g151000v5
